Lipid metabolism > fatty acid biosynthesis > fatty acid desaturation > trans-delta-3-hexadecenoic acid phosphatidylglycerol desaturase (FAD4)
Oryza sativa ssp. japonica, MapMan bin assignment (PLAZA 5.0)

Identifier: 5.1.7.4
Parent bin: Lipid metabolism > fatty acid biosynthesis > fatty acid desaturation

Genes assigned to this bin (1):
- LOC107277927 (fatty acid desaturase 4, chloroplastic)
